Pathway: Aminobenzoate degradation - Vagococcus teuberi
KEGG pathway vte00627
Organism: Vagococcus teuberi (Prokaryotes > Bacteria > Bacilli > Vagococcus)
The steps and any description are KEGG's general ones. This genome's genes are matched to them by orthology.
Class: Metabolism > Xenobiotics biodegradation and metabolism

Reactions:
- Benzoyl phosphate => Benzoate. Benzoyl phosphate + H2O <=> Benzoate + Orthophosphate (R01421, EC 3.6.1.7). Catalysed by acylphosphatase: BHY08_04345.
- Benzamide => Benzoate. Benzamide + H2O <=> Benzoate + Ammonia (R05590, EC 3.5.1.4). Catalysed by amidase: BHY08_06505.
